LPS lipid A biosynthesis in Corynebacterium hylobatis

Class: Bacterial outer membrane biogenesis. Proteins placed by automatic annotation (unreviewed entries).

Member: glucosamine-1-phosphate N-acetyltransferase (EC 2.3.1.157); UDP-N-acetylglucosamine diphosphorylase (EC 2.7.7.23). Genes: glmU (EAH68_02430, A0A430I1N7)
  alpha-D-glucosamine 1-phosphate + acetyl-CoA = N-acetyl-alpha-D-glucosamine 1-phosphate + CoA + H(+) [RHEA:13725]
  N-acetyl-alpha-D-glucosamine 1-phosphate + UTP + H(+) = UDP-N-acetyl-alpha-D-glucosamine + diphosphate [RHEA:13509]
